Galactose metabolism in Melopsittacus undulatus

Class: Carbohydrate metabolism. Proteins placed by automatic annotation (unreviewed entries).

Member: aldose 1-epimerase (EC 5.1.3.3). Genes: LOC101872019 (A0A8C6J9E4)
  alpha-D-glucose = beta-D-glucose [RHEA:10264]
  alpha-D-galactose = beta-D-galactose [RHEA:28675]
Member: UDP-glucose--hexose-1-phosphate uridylyltransferase (EC 2.7.7.12). Genes: LOC101881238 (A0A8C6NBG0)
  alpha-D-galactose 1-phosphate + UDP-alpha-D-glucose = alpha-D-glucose 1-phosphate + UDP-alpha-D-galactose [RHEA:13989]
